D-glycero-D-manno-heptose 7-phosphate biosynthesis in Mucilaginibacter pedocola

Class: Carbohydrate biosynthesis. Proteins placed by automatic annotation (unreviewed entries).

Sub-pathway: D-glycero-alpha-D-manno-heptose 7-phosphate and D-glycero-beta-D-manno-heptose 7-phosphate from sedoheptulose 7-phosphate
Step 1 of 1: D-sedoheptulose-7-phosphate isomerase (EC 5.3.1.28). Genes: gmhA (BC343_04565, A0A1S9PEY3)
  2 D-sedoheptulose 7-phosphate = D-glycero-alpha-D-manno-heptose 7-phosphate + D-glycero-beta-D-manno-heptose 7-phosphate [RHEA:27489]
